# Amino acid metabolism > amino acid degradation > aromatic amino acids > tyrosine > tyrosine aminotransferase (TAT)

Organism: Beta vulgaris subsp. vulgaris
Source: MapMan bin assignment (MapMan store resource 534)

Genes assigned to this bin (4):
bv4_086570_mxor, bv5_107030_gazy, bv9_225780_oenc, bv9_225800_dfhx

Identifier: 4.6.8.4.1
Parent bin: Amino acid metabolism > amino acid degradation > aromatic amino acids > tyrosine
